A KEGG organism pathway
Organism: Pseudoleptotrichia goodfellowii (Prokaryotes > Bacteria > Fusobacteriota > Pseudoleptotrichia)
Projected from a reference pathway through KEGG orthologs, so not all of it need apply to this organism.

Reaction sequence 1 (genes listed for only part of it):
Step 1: D-Ribulose 5-phosphate + Formaldehyde => D-arabino-Hex-3-ulose 6-phosphate. Reaction R05338. No gene is listed for this step.
Step 2: D-arabino-Hex-3-ulose 6-phosphate => D-Fructose 6-phosphate. Reaction R05339. No gene is listed for this step.
Step 3: D-Fructose 6-phosphate => D-Fructose 1,6-bisphosphate. ATP + D-Fructose 6-phosphate <=> ADP + D-Fructose 1,6-bisphosphate (R00756, EC 2.7.1.11). Catalysed by 6-phosphofructokinase 1: JCM16774_0781.
Step 4: D-Fructose 1,6-bisphosphate <=> D-Glyceraldehyde 3-phosphate. D-Fructose 1,6-bisphosphate <=> Glycerone phosphate + D-Glyceraldehyde 3-phosphate (R01068, EC 4.1.2.13). Catalysed by fructose-bisphosphate aldolase, class II: JCM16774_1093.

Further reactions:
Glycine => L-Serine. 5,10-Methylenetetrahydrofolate + Glycine + H2O <=> Tetrahydrofolate + L-Serine (R00945, EC 2.1.2.1). Catalysed by glycine hydroxymethyltransferase: glyA (JCM16774_0802).
2-Phospho-D-glycerate <=> Phosphoenolpyruvate. 2-Phospho-D-glycerate <=> Phosphoenolpyruvate + H2O (R00658, EC 4.2.1.11). Catalysed by enolase 1/2/3: eno (JCM16774_0402).
Phosphoenolpyruvate => Oxaloacetate. Orthophosphate + Oxaloacetate <=> H2O + Phosphoenolpyruvate + CO2 (R00345, EC 4.1.1.31). Catalysed by phosphoenolpyruvate carboxylase: JCM16774_1925.
Acetate <=> Acetyl phosphate. ATP + Acetate <=> ADP + Acetyl phosphate (R00315, EC 2.7.2.1). Catalysed by acetate kinase: JCM16774_2094.
Acetyl phosphate <=> Acetyl-CoA. Acetyl-CoA + Orthophosphate <=> CoA + Acetyl phosphate (R00230, EC 2.3.1.8). Catalysed by phosphate acetyltransferase: JCM16774_2095.
L-Serine => 5,10-Methylenetetrahydromethanopterin. L-Serine + 5,6,7,8-Tetrahydromethanopterin <=> 5,10-Methylenetetrahydromethanopterin + Glycine + H2O (R09099, EC 2.1.2.1). Catalysed by glycine hydroxymethyltransferase: glyA.
2-Phospho-D-glycerate <=> 3-Phospho-D-glycerate (R01518, EC 5.4.2.11, 5.4.2.12). Catalysed by 2,3-bisphosphoglycerate-dependent phosphoglycerate mutase: JCM16774_2142; 2,3-bisphosphoglycerate-independent phosphoglycerate mutase: JCM16774_1774.

Name of this pathway: Methane metabolism - Pseudoleptotrichia goodfellowii
KEGG pathway lgo00680
Class: Metabolism > Energy metabolism
